L-serine biosynthesis in Strigops habroptila

Class: Amino-acid biosynthesis. Proteins placed by automatic annotation (unreviewed entries).

Sub-pathway: L-serine from 3-phospho-D-glycerate
Step 1 of 3: phosphoglycerate dehydrogenase (EC 1.1.1.95). Genes: PHGDH (A0A672TVE7)
  (2R)-3-phosphoglycerate + NAD(+) = 3-phosphooxypyruvate + NADH + H(+) [RHEA:12641]
Step 2 of 3: phosphoserine transaminase (EC 2.6.1.52). Genes: PSAT1 (A0A672UCR8)
  O-phospho-L-serine + 2-oxoglutarate = 3-phosphooxypyruvate + L-glutamate [RHEA:14329]
Step 3 of 3: phosphoserine phosphatase (EC 3.1.3.3). Genes: PSPH (A0A672TZZ3)
  O-phospho-D-serine + H2O = D-serine + phosphate [RHEA:24873]
  O-phospho-L-serine + H2O = L-serine + phosphate [RHEA:21208]
